A KEGG organism pathway
Organism: Apodemus sylvaticus (European woodmouse) (Eukaryotes > Animals > Mammals > Rodents)
Derived from the reference map by orthology, which does not show that the pathway is active here.

## Interactions and regulation (reference wiring, genes placed by orthology)
* Mfng/Lfng/Rfng activates and inhibits Notch1 group (Notch1, Notch2, Notch3, Notch4).
* Notch1 group activates Dtx3l group (Dtx3l, Dtx3, Dtx1, Dtx2, Dtx4).
* Notch1 group is linked to Rbpjl/Rbpj via Notch intracellular domain.
* Rbpjl/Rbpj induces expression of Hes1/Hes5, Ptcra and Hey2/Heyl/Hey1.
* Rbpjl/Rbpj binds Snw1.
* Dll1/Dll3/Dll4 activates Notch1 group.
* Jag1/Jag2 activates and inhibits Notch1 group.
* Adam17 activates Notch1 group.
* Numbl/Numb inhibits Notch1 group.
* Itch inhibits Notch1 group by ubiquitination.
* The complex of Psen1/Psen2 + Psenen + Ncstn activates Notch1 group.
* Ep300 group (Ep300, Crebbp, Kat2b, Kat2a) activates Rbpjl/Rbpj.
* Dvl3/Dvl1/Dvl2 inhibits Notch1 group.
* Spen inhibits Rbpjl/Rbpj.
* The complex of Hdac2/Hdac1 + Ctbp2/Ctbp1 inhibits Rbpjl/Rbpj.
* Hes1 inhibits Rbpjl/Rbpj.
* The complex of Hdac2/Hdac1 + Tle2 group (Tle2, Tle6, Tle7, Tle1, Tle3, Tle4) inhibits Rbpjl/Rbpj.
* The complex of Hdac2/Hdac1 + Cirsr + Ncor2 inhibits Rbpjl/Rbpj.
* Atxn1/Atxn1l inhibits Rbpjl/Rbpj.

## Genes
* Dvl3 (127665745): segment polarity protein dishevelled [K02353]
* Dvl1 (127681778): segment polarity protein dishevelled [K02353]
* Dvl2 (127693302): segment polarity protein dishevelled [K02353]
* Notch1 (127685094): Notch 1 [K02599]
* Ctbp2 (127694881): C-terminal binding protein [K04496; EC 1.1.1.428]
* Ctbp1 (127695904): C-terminal binding protein [K04496; EC 1.1.1.428]
* Tle2 (127670390): groucho [K04497]
* Tle6 (127670391): groucho [K04497]
* Tle7 (127671490): groucho [K04497]
* Tle1 (127680881): groucho [K04497]
* Tle3 (127688948): groucho [K04497]
* Tle4 (127689303): groucho [K04497]
* Ep300 (127668181): (RefSeq) histone acetyltransferase p300 isoform X1 [K04498; EC 2.3.1.48]
* Crebbp (127695396): (RefSeq) CREB-binding protein isoform X1 [K04498; EC 2.3.1.48]
* Psen1 (127687156): presenilin 1 [K04505; EC 3.4.23.-]
* Psen2 (127697280): presenilin 2 [K04522; EC 3.4.23.-]
* Itch (127686120): E3 ubiquitin-protein ligase Itchy [K05632; EC 2.3.2.26]
* Mfng (127667710): fringe [K05948; EC 2.4.1.222]
* Lfng (127672936): fringe [K05948; EC 2.4.1.222]
* Rfng (127693675): fringe [K05948; EC 2.4.1.222]
* Dll1 (127673823): delta [K06051]
* Dll3 (127682961): delta [K06051]
* Dll4 (127685756): delta [K06051]
* Jag1 (127685974): jagged-1 [K06052]
* Rbpjl (127686228): recombining binding protein suppressor of hairless [K06053]
* Rbpj (127695948): recombining binding protein suppressor of hairless [K06053]
* Hes1 (127665729): hairy and enhancer of split 1 [K06054]
* Hes5 (127681755): hairy and enhancer of split 5 [K06055]
* Ptcra (127691950): pre T-cell antigen receptor alpha [K06056]
* Numbl (127672909): numb [K06057]
* Numb (127687155): numb [K06057]
* Dtx3l (127665705): deltex [K06058; EC 2.3.2.27]
* Dtx3 (127670766): deltex [K06058; EC 2.3.2.27]
* Dtx1 (127672550): deltex [K06058; EC 2.3.2.27]
* Dtx2 (127672682): deltex [K06058; EC 2.3.2.27]
* Dtx4 (127689645): deltex [K06058; EC 2.3.2.27]
* Adam17 (127687439): disintegrin and metalloproteinase domain-containing protein 17 [K06059; EC 3.4.24.86]
* Kat2b (127692047): (RefSeq) histone acetyltransferase KAT2B isoform X1 [K06062; EC 2.3.1.48]
* Kat2a (127693624): (RefSeq) histone acetyltransferase KAT2A isoform X1 [K06062; EC 2.3.1.48]
* Snw1 (127687062): SNW domain-containing protein 1 [K06063]
* Ncor2 (127672629): (RefSeq) nuclear receptor corepressor 2 isoform X1 [K06065]
* Cirsr (127685468): CBF1 interacting corepressor [K06066]
* Hdac2 (127669561): (RefSeq) histone deacetylase 2 [K06067; EC 3.5.1.98]
* Hdac1 (127681333): (RefSeq) histone deacetylase 1 [K06067; EC 3.5.1.98]
* Psenen (127671583): presenilin enhancer 2 [K06170]
* Ncstn (127697818): nicastrin [K06171]
* Hey2 (127674038): hairy and enhancer of split related with YRPW motif [K09091]
* Heyl (127681232): hairy and enhancer of split related with YRPW motif [K09091]
* Hey1 (127682433): hairy and enhancer of split related with YRPW motif [K09091]
* Notch2 (127682912): Notch 2 [K20994]
* Notch3 (127671356): Notch 3 [K20995]
* Notch4 (127670067): Notch 4 [K20996]
* Jag2 (127686892): jagged-2 [K21635]
* Atxn1 (127665173): ataxin-1 [K23616]
* Atxn1l (127671567): ataxin-1 [K23616]
* Spen (127681567): (RefSeq) msx2-interacting protein isoform X1 [K25100]

This pathway is Notch signaling pathway - Apodemus sylvaticus (European woodmouse).
KEGG pathway asyl04330
Class: Environmental Information Processing > Signal transduction

The Notch signaling pathway is an evolutionarily conserved, intercellular signaling mechanism essential for proper embryonic development in all metazoan organisms in the Animal kingdom. The Notch proteins (Notch1-Notch4 in vertebrates) are single-pass receptors that are activated by the Delta (or Delta-like) and Jagged/Serrate families of membrane-bound ligands. They are transported to the plasma membrane as cleaved, but otherwise intact polypeptides. Interaction with ligand leads to two additional proteolytic cleavages that liberate the Notch intracellular domain (NICD) from the plasma membrane. The NICD translocates to the nucleus, where it forms a complex with the DNA binding protein CSL, displacing a histone deacetylase (HDAc)-co-repressor (CoR) complex from CSL. Components of an activation complex, such as MAML1 and histone acetyltransferases (HATs), are recruited to the NICD-CSL complex, leading to the transcriptional activation of Notch target genes.
